Glycogen biosynthesis in Paenirhodobacter populi

Class: Glycan biosynthesis. Proteins placed by automatic annotation (unreviewed entries).

Member: glucose-1-phosphate adenylyltransferase (EC 2.7.7.27). Genes: glgC (D2T33_06040, A0A451GCV2)
  alpha-D-glucose 1-phosphate + ATP + H(+) = ADP-alpha-D-glucose + diphosphate [RHEA:12120]
Member: starch synthase (EC 2.4.1.21). Genes: glgA (D2T33_06045, A0A451GCV3)
  [(1->4)-alpha-D-glucosyl](n) + ADP-alpha-D-glucose = [(1->4)-alpha-D-glucosyl](n+1) + ADP + H(+) [RHEA:18189]
Other members. Genes: glgB (D2T33_06035, A0A443IYP7)
